A KEGG organism pathway
Organism: Chania multitudinisentens (Prokaryotes > Bacteria > Enterobacteria > Chania)
Projected from a reference pathway through KEGG orthologs, so not all of it need apply to this organism.

Reaction sequence 1 (genes listed for only part of it)
1. Palmitoyl-CoA => trans-Hexadec-2-enoyl-CoA. Palmitoyl-CoA + FAD <=> trans-Hexadec-2-enoyl-CoA + FADH2 (R01279, EC 1.3.99.-). Catalysed by acyl-CoA dehydrogenase: fadE (Z042_18370).
2. trans-Hexadec-2-enoyl-CoA <=> (S)-3-Hydroxyhexadecanoyl-CoA. (S)-3-Hydroxyhexadecanoyl-CoA <=> trans-Hexadec-2-enoyl-CoA + H2O (R04738, EC 4.2.1.17). Catalysed by 3-hydroxyacyl-CoA dehydrogenase / enoyl-CoA hydratase / 3-hydroxybutyryl-CoA epimerase: fadJ (Z042_03760); 3-hydroxyacyl-CoA dehydrogenase / enoyl-CoA hydratase / 3-hydroxybutyryl-CoA epimerase / enoyl-CoA isomerase: fadB (Z042_13395).
3. (S)-3-Hydroxyhexadecanoyl-CoA <=> 3-Oxopalmitoyl-CoA. (S)-3-Hydroxyhexadecanoyl-CoA + NAD+ <=> 3-Oxopalmitoyl-CoA + NADH + H+ (R04737, EC 1.1.1.35). Catalysed by 3-hydroxyacyl-CoA dehydrogenase / enoyl-CoA hydratase / 3-hydroxybutyryl-CoA epimerase: fadJ; 3-hydroxyacyl-CoA dehydrogenase / enoyl-CoA hydratase / 3-hydroxybutyryl-CoA epimerase / enoyl-CoA isomerase: fadB.
4. 3-Oxopalmitoyl-CoA <=> Tetradecanoyl-CoA + Acetyl-CoA. Tetradecanoyl-CoA + Acetyl-CoA <=> CoA + 3-Oxopalmitoyl-CoA (R03991, EC 2.3.1.16). Catalysed by acetyl-CoA acyltransferase: Z042_03765, fadA (Z042_13390).
5. Tetradecanoyl-CoA => trans-Tetradec-2-enoyl-CoA. Tetradecanoyl-CoA + FAD <=> trans-Tetradec-2-enoyl-CoA + FADH2 (R03990, EC 1.3.99.-). Catalysed by acyl-CoA dehydrogenase: fadE.
6. trans-Tetradec-2-enoyl-CoA <=> (S)-3-Hydroxytetradecanoyl-CoA. (S)-3-Hydroxytetradecanoyl-CoA <=> trans-Tetradec-2-enoyl-CoA + H2O (R04740, EC 4.2.1.17). Catalysed by 3-hydroxyacyl-CoA dehydrogenase / enoyl-CoA hydratase / 3-hydroxybutyryl-CoA epimerase: fadJ; 3-hydroxyacyl-CoA dehydrogenase / enoyl-CoA hydratase / 3-hydroxybutyryl-CoA epimerase / enoyl-CoA isomerase: fadB.
7. (S)-3-Hydroxytetradecanoyl-CoA <=> 3-Oxotetradecanoyl-CoA. (S)-3-Hydroxytetradecanoyl-CoA + NAD+ <=> 3-Oxotetradecanoyl-CoA + NADH (R04739, EC 1.1.1.35). Catalysed by 3-hydroxyacyl-CoA dehydrogenase / enoyl-CoA hydratase / 3-hydroxybutyryl-CoA epimerase: fadJ; 3-hydroxyacyl-CoA dehydrogenase / enoyl-CoA hydratase / 3-hydroxybutyryl-CoA epimerase / enoyl-CoA isomerase: fadB.
8. 3-Oxotetradecanoyl-CoA <=> Lauroyl-CoA + Acetyl-CoA. Lauroyl-CoA + Acetyl-CoA <=> CoA + 3-Oxotetradecanoyl-CoA (R03858, EC 2.3.1.16). Catalysed by acetyl-CoA acyltransferase: Z042_03765, fadA.
9. Lauroyl-CoA => 2-trans-Dodecenoyl-CoA. Lauroyl-CoA + FAD <=> 2-trans-Dodecenoyl-CoA + FADH2 (R03857, EC 1.3.99.-). Catalysed by acyl-CoA dehydrogenase: fadE.
10. 2-trans-Dodecenoyl-CoA <=> (S)-3-Hydroxydodecanoyl-CoA. (S)-3-Hydroxydodecanoyl-CoA <=> 2-trans-Dodecenoyl-CoA + H2O (R04170, EC 4.2.1.17). Catalysed by 3-hydroxyacyl-CoA dehydrogenase / enoyl-CoA hydratase / 3-hydroxybutyryl-CoA epimerase: fadJ; 3-hydroxyacyl-CoA dehydrogenase / enoyl-CoA hydratase / 3-hydroxybutyryl-CoA epimerase / enoyl-CoA isomerase: fadB.
11. (S)-3-Hydroxydodecanoyl-CoA <=> 3-Oxododecanoyl-CoA. (S)-3-Hydroxydodecanoyl-CoA + NAD+ <=> 3-Oxododecanoyl-CoA + NADH + H+ (R04741, EC 1.1.1.35). Catalysed by 3-hydroxyacyl-CoA dehydrogenase / enoyl-CoA hydratase / 3-hydroxybutyryl-CoA epimerase: fadJ; 3-hydroxyacyl-CoA dehydrogenase / enoyl-CoA hydratase / 3-hydroxybutyryl-CoA epimerase / enoyl-CoA isomerase: fadB.
12. 3-Oxododecanoyl-CoA <=> Decanoyl-CoA + Acetyl-CoA. Decanoyl-CoA + Acetyl-CoA <=> CoA + 3-Oxododecanoyl-CoA (R04742, EC 2.3.1.16). Catalysed by acetyl-CoA acyltransferase: Z042_03765, fadA.
13. Decanoyl-CoA => trans-Dec-2-enoyl-CoA. Decanoyl-CoA + FAD <=> trans-Dec-2-enoyl-CoA + FADH2 (R04754, EC 1.3.99.-). Catalysed by acyl-CoA dehydrogenase: fadE.
14. trans-Dec-2-enoyl-CoA <=> (S)-Hydroxydecanoyl-CoA. (S)-Hydroxydecanoyl-CoA <=> trans-Dec-2-enoyl-CoA + H2O (R04744, EC 4.2.1.17). Catalysed by 3-hydroxyacyl-CoA dehydrogenase / enoyl-CoA hydratase / 3-hydroxybutyryl-CoA epimerase: fadJ; 3-hydroxyacyl-CoA dehydrogenase / enoyl-CoA hydratase / 3-hydroxybutyryl-CoA epimerase / enoyl-CoA isomerase: fadB.
15. (S)-Hydroxydecanoyl-CoA <=> 3-Oxodecanoyl-CoA. Reaction R04743. No gene is listed for this step.
16. 3-Oxodecanoyl-CoA <=> Octanoyl-CoA + Acetyl-CoA. Octanoyl-CoA + Acetyl-CoA <=> CoA + 3-Oxodecanoyl-CoA (R03778, EC 2.3.1.16). Catalysed by acetyl-CoA acyltransferase: Z042_03765, fadA.
17. Octanoyl-CoA => trans-Oct-2-enoyl-CoA. Octanoyl-CoA + FAD <=> trans-Oct-2-enoyl-CoA + FADH2 (R03777, EC 1.3.99.-). Catalysed by acyl-CoA dehydrogenase: fadE.
18. trans-Oct-2-enoyl-CoA <=> (S)-3-Hydroxyoctanoyl-CoA. (S)-3-Hydroxyoctanoyl-CoA <=> trans-Oct-2-enoyl-CoA + H2O (R04746, EC 4.2.1.17). Catalysed by 3-hydroxyacyl-CoA dehydrogenase / enoyl-CoA hydratase / 3-hydroxybutyryl-CoA epimerase: fadJ; 3-hydroxyacyl-CoA dehydrogenase / enoyl-CoA hydratase / 3-hydroxybutyryl-CoA epimerase / enoyl-CoA isomerase: fadB.
19. (S)-3-Hydroxyoctanoyl-CoA <=> 3-Oxooctanoyl-CoA. (S)-3-Hydroxyoctanoyl-CoA + NAD+ <=> 3-Oxooctanoyl-CoA + NADH + H+ (R04745, EC 1.1.1.35). Catalysed by 3-hydroxyacyl-CoA dehydrogenase / enoyl-CoA hydratase / 3-hydroxybutyryl-CoA epimerase: fadJ; 3-hydroxyacyl-CoA dehydrogenase / enoyl-CoA hydratase / 3-hydroxybutyryl-CoA epimerase / enoyl-CoA isomerase: fadB.
20. 3-Oxooctanoyl-CoA <=> Hexanoyl-CoA + Acetyl-CoA. Hexanoyl-CoA + Acetyl-CoA <=> CoA + 3-Oxooctanoyl-CoA (R04747, EC 2.3.1.16). Catalysed by acetyl-CoA acyltransferase: Z042_03765, fadA.
21. Hexanoyl-CoA => trans-Hex-2-enoyl-CoA. Hexanoyl-CoA + FAD <=> trans-Hex-2-enoyl-CoA + FADH2 (R04751, EC 1.3.99.-). Catalysed by acyl-CoA dehydrogenase: fadE.
22. trans-Hex-2-enoyl-CoA <=> (S)-Hydroxyhexanoyl-CoA. (S)-Hydroxyhexanoyl-CoA <=> trans-Hex-2-enoyl-CoA + H2O (R04749, EC 4.2.1.17). Catalysed by 3-hydroxyacyl-CoA dehydrogenase / enoyl-CoA hydratase / 3-hydroxybutyryl-CoA epimerase: fadJ; 3-hydroxyacyl-CoA dehydrogenase / enoyl-CoA hydratase / 3-hydroxybutyryl-CoA epimerase / enoyl-CoA isomerase: fadB.
23. (S)-Hydroxyhexanoyl-CoA <=> 3-Oxohexanoyl-CoA. (S)-Hydroxyhexanoyl-CoA + NAD+ <=> 3-Oxohexanoyl-CoA + NADH + H+ (R04748, EC 1.1.1.35). Catalysed by 3-hydroxyacyl-CoA dehydrogenase / enoyl-CoA hydratase / 3-hydroxybutyryl-CoA epimerase: fadJ; 3-hydroxyacyl-CoA dehydrogenase / enoyl-CoA hydratase / 3-hydroxybutyryl-CoA epimerase / enoyl-CoA isomerase: fadB.
24. 3-Oxohexanoyl-CoA <=> Butanoyl-CoA + Acetyl-CoA. Acetyl-CoA + Butanoyl-CoA <=> CoA + 3-Oxohexanoyl-CoA (R01177, EC 2.3.1.16, 2.3.1.9). Catalysed by acetyl-CoA C-acetyltransferase: Z042_02100, Z042_15725, Z042_16710, Z042_19335; acetyl-CoA acyltransferase: Z042_03765, fadA.
25. Butanoyl-CoA => Crotonoyl-CoA. Butanoyl-CoA + FAD <=> FADH2 + Crotonoyl-CoA (R01175, EC 1.3.99.-). Catalysed by acyl-CoA dehydrogenase: fadE.
26. Crotonoyl-CoA <=> (S)-3-Hydroxybutanoyl-CoA. (S)-3-Hydroxybutanoyl-CoA <=> Crotonoyl-CoA + H2O (R03026, EC 4.2.1.17). Catalysed by 3-hydroxyacyl-CoA dehydrogenase / enoyl-CoA hydratase / 3-hydroxybutyryl-CoA epimerase: fadJ; 3-hydroxyacyl-CoA dehydrogenase / enoyl-CoA hydratase / 3-hydroxybutyryl-CoA epimerase / enoyl-CoA isomerase: fadB.
27. (S)-3-Hydroxybutanoyl-CoA <=> Acetoacetyl-CoA. (S)-3-Hydroxybutanoyl-CoA + NAD+ <=> Acetoacetyl-CoA + NADH + H+ (R01975, EC 1.1.1.35). Catalysed by 3-hydroxyacyl-CoA dehydrogenase / enoyl-CoA hydratase / 3-hydroxybutyryl-CoA epimerase: fadJ; 3-hydroxyacyl-CoA dehydrogenase / enoyl-CoA hydratase / 3-hydroxybutyryl-CoA epimerase / enoyl-CoA isomerase: fadB.
28. Acetoacetyl-CoA <=> Acetyl-CoA. 2 Acetyl-CoA <=> CoA + Acetoacetyl-CoA (R00238, EC 2.3.1.16, 2.3.1.9). Catalysed by acetyl-CoA C-acetyltransferase: Z042_02100, Z042_15725, Z042_16710, Z042_19335; acetyl-CoA acyltransferase: Z042_03765, fadA.

Further reactions
  Hexadecanoic acid <=> Palmitoyl-CoA. ATP + Hexadecanoic acid + CoA <=> AMP + Palmitoyl-CoA + Diphosphate (R01280, EC 6.2.1.3). Catalysed by long-chain-fatty-acid---CoA ligase: Z042_00645, Z042_17490.
  (S)-3-Hydroxybutanoyl-CoA <=> (R)-3-Hydroxybutanoyl-CoA (R03276, EC 5.1.2.3). Catalysed by 3-hydroxyacyl-CoA dehydrogenase / enoyl-CoA hydratase / 3-hydroxybutyryl-CoA epimerase: fadJ; 3-hydroxyacyl-CoA dehydrogenase / enoyl-CoA hydratase / 3-hydroxybutyryl-CoA epimerase / enoyl-CoA isomerase: fadB.
  Acyl-carrier protein + Long-chain fatty acid <=> Long-chain acyl-[acyl-carrier protein]. ATP + Long-chain fatty acid + Acyl-carrier protein <=> AMP + Diphosphate + Long-chain acyl-[acyl-carrier protein] (R01406, EC 6.2.1.20). Catalysed by acyl-[acyl-carrier-protein]-phospholipid O-acyltransferase / long-chain-fatty-acid--[acyl-carrier-protein] ligase: Z042_06215.
  cis,cis-3,6-Dodecadienoyl-CoA <=> trans,cis-Lauro-2,6-dienoyl-CoA (R04756, EC 5.3.3.8). Catalysed by 3-hydroxyacyl-CoA dehydrogenase / enoyl-CoA hydratase / 3-hydroxybutyryl-CoA epimerase / enoyl-CoA isomerase: fadB.
  Primary alcohol <=> Aldehyde. Primary alcohol + NAD+ <=> Aldehyde + NADH + H+ (R00623, EC 1.1.1.1). Catalysed by S-(hydroxymethyl)glutathione dehydrogenase / alcohol dehydrogenase: Z042_21015; acetaldehyde dehydrogenase / alcohol dehydrogenase: Z042_26095; alcohol dehydrogenase: Z042_11385.
  Oxidized rubredoxin => Reduced rubredoxin. 2 Reduced rubredoxin + NAD+ + H+ <=> 2 Oxidized rubredoxin + NADH (R02000, EC 1.18.1.3). Catalysed by 3-phenylpropionate/trans-cinnamate dioxygenase ferredoxin reductase component: Z042_06965.

This pathway is Fatty acid degradation - Chania multitudinisentens.
KEGG pathway sfo00071
Class: Metabolism > Lipid metabolism

Modules complete in this genome
  beta-Oxidation, acyl-CoA synthesis (M00086)
  beta-Oxidation (M00087)
